Lateral root development

Organism: Coffea canephora
Source: Plant Reactome R-CCN-9030693; GO: lateral root development (GO:0048527)

Inferred computationally, by protein orthology, from the curated rice pathway; names of forms and residue numbers follow that pathway's proteins.

Parent pathway: Root structure development
Sub-pathways:
- Lateral root initiation (followed by: Lateral root emergence)
- Lateral root emergence

Genes (sub-pathways included) (4): GSCOC_T00015950001, GSCOC_T00023815001, GSCOC_T00026194001, GSCOC_T00029061001